A KEGG organism pathway
Organism: Skermanella cutis (Prokaryotes > Bacteria > Alphaproteobacteria > Skermanella)
The steps and any description are KEGG's general ones. This genome's genes are matched to them by orthology.

[Reactions]
* Daidzin => Daidzein. Daidzin + H2O <=> Daidzein + beta-D-Glucose (R13051, EC 3.2.1.21). Catalysed by beta-glucosidase: IGS68_10655.
* Genistin => Genistein. Genistin + H2O <=> Genistein + beta-D-Glucose (R13052, EC 3.2.1.21). Catalysed by beta-glucosidase: IGS68_10655.
* Isoquercitrin => Quercetin. Isoquercitrin + H2O <=> Quercetin + beta-D-Glucose (R13065, EC 3.2.1.21). Catalysed by beta-glucosidase: IGS68_10655.
* Naringenin 7-O-beta-D-glucoside => Naringenin. Naringenin 7-O-beta-D-glucoside + H2O <=> Naringenin + beta-D-Glucose (R13081, EC 3.2.1.21). Catalysed by beta-glucosidase: IGS68_10655.

The pathway described above: Degradation of flavonoids - Skermanella cutis
KEGG pathway skt00946
Class: Metabolism > Biosynthesis of other secondary metabolites
